MapMan bin: Nucleotide metabolism > pyrimidines > salvage pathway > uracil phosphoribosyltransferase (UPP)
Species: Avicennia marina
Database: MapMan bin assignment (PLAZA 5.0)
Identifier: 6.2.2.2
Parent bin: Nucleotide metabolism > pyrimidines > salvage pathway

Genes assigned to this bin (1):
- MSTRG.5635
